A KEGG organism pathway
Organism: Gamma proteobacterium HdN1 (Prokaryotes > Bacteria > other Gammaproteobacteria > unclassified Gammaproteobacteria)
Genes are placed on KEGG's reference pathway by orthology. The organism may not use every step.

## Genes
* fliE (HDN1F_31660): Flagellar hook-basal body complex protein [K02408]
* fliF (HDN1F_31670): Flagellar basal-body M-ring protein [K02409]
* fliG (HDN1F_31680): Flagellar motor switch protein [K02410]
* fliH (HDN1F_31690): Flagellar assembly protein [K02411]
* fliI (HDN1F_31700): Flagellum-specific atp synthase [K02412; EC 7.4.2.8]
* fliJ (HDN1F_31710): Flagellar protein [K02413]
* HDN1F_14670: Similar to flagellar hook-length control protein [K02414]
* fliL (HDN1F_14680): Flagellar basal body-associated protein [K02415]
* HDN1F_21370: Hypothetical protein [K02415]
* fliM (HDN1F_14690): Flagellar motor switch protein [K02416]
* fliN (HDN1F_14700): Flagellar motor switch FliN [K02417]
* fliO (HDN1F_14710): Flagellar protein FliO [K02418]
* fliP (HDN1F_14720): Flagellar transport protein FliP [K02419]
* fliQ (HDN1F_14730): Flagellar biosynthesis protein FliQ [K02420]
* fliR (HDN1F_14740): Flagellar biosynthesis protein FliR [K02421]
* flhA (HDN1F_14760): Flagellar biosynthesis protein [K02400]
* flhB (HDN1F_14750): Flagellar biosynthetic protein [K02401]
* flgA (HDN1F_11390): Flageller protein FlgA [K02386]
* flgB (HDN1F_11420): Flagellar basal-body rod protein FlgB [K02387]
* flgC (HDN1F_11430): Flagellar basal-body rod protein FlgC [K02388]
* flgD (HDN1F_11440): Flagellar basal-body rod modification protein FlgD [K02389]
* flaE (HDN1F_11450): Flagellar basal body FlaE [K02390]
* flgF (HDN1F_12480): Flagellar basal body rod protein [K02391]
* flgG (HDN1F_12490): Flagellar basal-body rod protein [K02392]
* flgH (HDN1F_12500): Flagellar L-ring protein precursor [K02393]
* flgI (HDN1F_12510): Flagellar P-ring protein [K02394]
* flgJ (HDN1F_12520): Flagellum-specific muramidase [K02395]
* flgK (HDN1F_12530): Flagellar hook-associated protein 1 [K02396]
* flgL (HDN1F_12540): Flagellin [K02397]
* HDN1F_37750: hypothetical protein [K09860]
* HDN1F_32350: Outer membrane protein [K21218]
* fglN (HDN1F_12550): Flagellin [K02406]
* fliC (HDN1F_31560): Putative flagellin [K02406]
* fliD (HDN1F_31580): Flagellar hook-associated protein 2 [K02407]
* fliS (HDN1F_31590): Flagellar protein [K02422]
* motA1 (HDN1F_14840): Flagellar motor protein MotA [K02556]
* motA2 (HDN1F_18900): Flagellar motor component [K02556]
* motB (HDN1F_14850): Flagellar motor protein MotB [K02557]
* motB (HDN1F_18910): Chemotaxis protein MotB [K02557]
* HDN1F_25860: Hypothetical protein [K02557]
* flgN (HDN1F_11370): Flagellar biosynthesis protein [K02399]
* rpoD (HDN1F_27540): DNA-directed RNA polymerase sigma subunit (sigma70/sigma32) [K03086]
* fleQ (HDN1F_31630): Flagellar regulatory protein [K10941]
* rpoN (HDN1F_06310): DNA-directed RNA polymerase specialized sigma subunit, sigma54 homolog [K03092]
* fleR (HDN1F_31650): Transcriptional activator [K10943]
* fliA (HDN1F_14790): RNA polymerase sigma factor for flagellar operon (Sigma-F factor) [K02405]

The pathway described above: Flagellar assembly - Gamma proteobacterium HdN1
KEGG pathway gpb02040
Class: Cellular Processes > Cell motility
